Organism: Rhizopus stolonifer. Proteins placed by automatic annotation (unreviewed entries).

Member: pyridoxal 5'-phosphate synthase (glutamine hydrolyzing) (EC 4.3.3.6). Genes: SNZ1_1 (CU098_013301, A0A367KUL2), SNZ1_2 (CU098_013867, A0A367KXN8)
  aldehydo-D-ribose 5-phosphate + D-glyceraldehyde 3-phosphate + L-glutamine = pyridoxal 5'-phosphate + L-glutamate + phosphate + 3 H2O + H(+) [RHEA:31507]

Pathway: pyridoxal 5'-phosphate biosynthesis (cofactor biosynthesis) in Rhizopus stolonifer.
